L-serine biosynthesis in Clostridium thermosuccinogenes

Class: Amino-acid biosynthesis. Proteins placed by automatic annotation (unreviewed entries).

Sub-pathway: L-serine from 3-phospho-D-glycerate
Step 1 of 3: phosphoglycerate dehydrogenase (EC 1.1.1.95); 2-oxoglutarate reductase (EC 1.1.1.399). Genes: CDQ84_08200 (A0A2K2FFL2)
  (2R)-3-phosphoglycerate + NAD(+) = 3-phosphooxypyruvate + NADH + H(+) [RHEA:12641]
  (R)-2-hydroxyglutarate + NAD(+) = 2-oxoglutarate + NADH + H(+) [RHEA:49612]
